One subsystem of EMBL GEMs Bradyrhizobium erythrophlei GAS138, a genome-scale metabolic model of Bradyrhizobium erythrophlei GAS138: 3 reactions and 4 genes.
The model file names no subsystems; reactions are grouped by the subsystem or pathway that their identifiers have in BiGG, VMH, KEGG or MetaCyc, so a group may be only a fragment of its pathway.

1. Alcohol dehydrogenase  glycerol  NADP, EC 1.1.1.72
   D-Glyceraldehyde + H+ + NADPH → Glycerol + NADP+  (cytosol)
   Genes: WP_079600485.1 or WP_079607927.1

2. Dihydroxyacetone kinase, EC 2.7.1.29
   ATP + Dihydroxyacetone → ADP + Dihydroxyacetone phosphate + H+  (cytosol)
   Genes: WP_079601205.1

3. D-Glyceraldehyde dehydrogenase, EC 1.2.1.3
   D-Glyceraldehyde + H2O + NAD+ → (R)-Glycerate + 2 H+ + NADH  (cytosol)
   Genes: WP_079600099.1

Subsystem: Glycerolipid metabolism